Pathway: Dioxin degradation - Aeromicrobium chenweiae
KEGG pathway aez00621
Organism: Aeromicrobium chenweiae (Prokaryotes > Bacteria > Actinomycetota > Aeromicrobium)
Projected from a reference pathway through KEGG orthologs, so not all of it need apply to this organism.
Class: Metabolism > Xenobiotics biodegradation and metabolism

Reactions
2-Hydroxy-2,4-pentadienoate => 4-Hydroxy-2-oxopentanoate. 2-Hydroxy-2,4-pentadienoate + H2O <=> 4-Hydroxy-2-oxopentanoate (R02601, EC 4.2.1.80). Catalysed by 2-keto-4-pentenoate hydratase: C3E78_16565, C3E78_16715.
4-Hydroxy-2-oxopentanoate => Pyruvate + Acetaldehyde. Acetaldehyde + Pyruvate <=> 4-Hydroxy-2-oxopentanoate (R00750, EC 4.1.3.39). Catalysed by 4-hydroxy 2-oxovalerate aldolase: dmpG (C3E78_16535).
Acetaldehyde => Acetyl-CoA. Acetaldehyde + CoA + NAD+ <=> Acetyl-CoA + NADH + H+ (R00228, EC 1.2.1.10). Catalysed by acetaldehyde dehydrogenase: C3E78_16530.
2-Hydroxymuconate <=> gamma-Oxalocrotonate (R03966, EC 5.3.2.6). Catalysed by 4-oxalocrotonate tautomerase: C3E78_14115.
